Organism: Spirodela polyrhiza
Source: MapMan bin assignment (MapMan store resource 545)

Transcriptional regulator (2):
spipo5g0066000, spipo17g0001000

Monogalactosyldiacylglycerol lipase (1):
spipo1g0011500

Cytosolic chaperone (1):
spipo14g0017000

Organellar chaperone (2):
spipo28g0011200, spipo2g0089200

MapMan bin: External stimuli response > temperature > heat response
Identifier: 26.4.2
Parent bin: External stimuli response > temperature
Child terms with annotated genes: External stimuli response > temperature > heat response > transcriptional regulator (HsfA1) (2); External stimuli response > temperature > heat response > monogalactosyldiacylglycerol lipase (HIL1) (1); External stimuli response > temperature > heat response > cytosolic chaperone (Hsp101) (1); External stimuli response > temperature > heat response > organellar chaperone (Clp-p/Clp-m) (2)
